Pathway: Purine metabolism - Abyssogena phaseoliformis symbiont
KEGG pathway aphf00230
Organism: Abyssogena phaseoliformis symbiont (Prokaryotes > Bacteria > other Gammaproteobacteria > unclassified Gammaproteobacteria)
Genes are placed on KEGG's reference pathway by orthology. The organism may not use every step.
Class: Metabolism > Nucleotide metabolism

[De novo purine biosynthesis, PRPP + glutamine => IMP (module M00048, complete in this genome)]
Step 1: 5-Phospho-alpha-D-ribose 1-diphosphate + L-Glutamine => 5-Phosphoribosylamine. 5-Phosphoribosylamine + Diphosphate + L-Glutamate <=> L-Glutamine + 5-Phospho-alpha-D-ribose 1-diphosphate + H2O (R01072, EC 2.4.2.14). Catalysed by amidophosphoribosyltransferase: purF (CVPH_1448).
Step 2: 5-Phosphoribosylamine => 5'-Phosphoribosylglycinamide. ATP + 5-Phosphoribosylamine + Glycine <=> ADP + Orthophosphate + 5'-Phosphoribosylglycinamide (R04144, EC 6.3.4.13). Catalysed by phosphoribosylamine---glycine ligase: CVPH_0501.
Step 3: 5'-Phosphoribosylglycinamide => 5'-Phosphoribosyl-N-formylglycinamide. 10-Formyltetrahydrofolate + 5'-Phosphoribosylglycinamide <=> Tetrahydrofolate + 5'-Phosphoribosyl-N-formylglycinamide (R04325, EC 2.1.2.2). Catalysed by phosphoribosylglycinamide formyltransferase 1: purN (CVPH_0163).
Step 4: 5'-Phosphoribosyl-N-formylglycinamide => 2-(Formamido)-N1-(5'-phosphoribosyl)acetamidine. ATP + 5'-Phosphoribosyl-N-formylglycinamide + L-Glutamine + H2O <=> ADP + Orthophosphate + 2-(Formamido)-N1-(5'-phosphoribosyl)acetamidine + L-Glutamate (R04463, EC 6.3.5.3). Catalysed by phosphoribosylformylglycinamidine synthase: purL (CVPH_0344).
Step 5: 2-(Formamido)-N1-(5'-phosphoribosyl)acetamidine => Aminoimidazole ribotide. ATP + 2-(Formamido)-N1-(5'-phosphoribosyl)acetamidine <=> ADP + Orthophosphate + Aminoimidazole ribotide (R04208, EC 6.3.3.1). Catalysed by phosphoribosylformylglycinamidine cyclo-ligase: purM (CVPH_0164).
Step 6: Aminoimidazole ribotide => 5-Carboxyamino-1-(5-phospho-D-ribosyl)imidazole. ATP + Aminoimidazole ribotide + HCO3- <=> ADP + Orthophosphate + 5-Carboxyamino-1-(5-phospho-D-ribosyl)imidazole (R07404, EC 6.3.4.18). Catalysed by 5-(carboxyamino)imidazole ribonucleotide synthase: purK (CVPH_1033).
Step 7: 5-Carboxyamino-1-(5-phospho-D-ribosyl)imidazole <=> 1-(5-Phospho-D-ribosyl)-5-amino-4-imidazolecarboxylate (R07405, EC 5.4.99.18). Catalysed by 5-(carboxyamino)imidazole ribonucleotide mutase: purE (CVPH_1032).
Step 8: 1-(5-Phospho-D-ribosyl)-5-amino-4-imidazolecarboxylate <=> 1-(5'-Phosphoribosyl)-5-amino-4-(N-succinocarboxamide)-imidazole. ATP + 1-(5-Phospho-D-ribosyl)-5-amino-4-imidazolecarboxylate + L-Aspartate <=> ADP + Orthophosphate + 1-(5'-Phosphoribosyl)-5-amino-4-(N-succinocarboxamide)-imidazole (R04591, EC 6.3.2.6). Catalysed by phosphoribosylaminoimidazole-succinocarboxamide synthase: purC (CVPH_0028).
Step 9: 1-(5'-Phosphoribosyl)-5-amino-4-(N-succinocarboxamide)-imidazole <=> 1-(5'-Phosphoribosyl)-5-amino-4-imidazolecarboxamide. 1-(5'-Phosphoribosyl)-5-amino-4-(N-succinocarboxamide)-imidazole <=> Fumarate + 1-(5'-Phosphoribosyl)-5-amino-4-imidazolecarboxamide (R04559, EC 4.3.2.2). Catalysed by adenylosuccinate lyase: purB (CVPH_1213).
Step 10: 1-(5'-Phosphoribosyl)-5-amino-4-imidazolecarboxamide => 1-(5'-Phosphoribosyl)-5-formamido-4-imidazolecarboxamide. 10-Formyltetrahydrofolate + 1-(5'-Phosphoribosyl)-5-amino-4-imidazolecarboxamide <=> Tetrahydrofolate + 1-(5'-Phosphoribosyl)-5-formamido-4-imidazolecarboxamide (R04560, EC 2.1.2.3). Catalysed by phosphoribosylaminoimidazolecarboxamide formyltransferase / IMP cyclohydrolase: purH (CVPH_1179).
Step 11: 1-(5'-Phosphoribosyl)-5-formamido-4-imidazolecarboxamide <=> IMP. IMP + H2O <=> 1-(5'-Phosphoribosyl)-5-formamido-4-imidazolecarboxamide (R01127, EC 3.5.4.10). Catalysed by phosphoribosylaminoimidazolecarboxamide formyltransferase / IMP cyclohydrolase: purH.

[Guanine ribonucleotide biosynthesis, IMP => GDP,GTP (module M00050, complete in this genome)]
Step 1: IMP => Xanthosine 5'-phosphate. IMP + NAD+ + H2O <=> Xanthosine 5'-phosphate + NADH + H+ (R01130, EC 1.1.1.205). Catalysed by IMP dehydrogenase: guaB (CVPH_0781).
Step 2: Xanthosine 5'-phosphate => GMP. ATP + Xanthosine 5'-phosphate + Ammonia <=> AMP + Diphosphate + GMP (R01230, EC 6.3.5.2). Catalysed by GMP synthase (glutamine-hydrolysing): guaA (CVPH_1111). Alternatively: ATP + Xanthosine 5'-phosphate + L-Glutamine + H2O <=> AMP + Diphosphate + GMP + L-Glutamate (R01231, EC 6.3.5.2). Catalysed by GMP synthase (glutamine-hydrolysing): guaA.
Step 3: GMP <=> GDP. ATP + GMP <=> ADP + GDP (R00332, EC 2.7.4.8). Catalysed by guanylate kinase: gmk (CVPH_0639).
Step 4: GDP <=> GTP. ATP + GDP <=> ADP + GTP (R00330, EC 2.7.4.6). Catalysed by nucleoside-diphosphate kinase: ndk (CVPH_0332).

[Adenine ribonucleotide biosynthesis, IMP => ADP,ATP (module M00049, complete in this genome)]
Step 1: IMP => N6-(1,2-Dicarboxyethyl)-AMP. GTP + IMP + L-Aspartate <=> GDP + Orthophosphate + N6-(1,2-Dicarboxyethyl)-AMP (R01135, EC 6.3.4.4). Catalysed by adenylosuccinate synthase: purA (CVPH_0674).
Step 2: N6-(1,2-Dicarboxyethyl)-AMP => AMP. N6-(1,2-Dicarboxyethyl)-AMP <=> Fumarate + AMP (R01083, EC 4.3.2.2). Catalysed by adenylosuccinate lyase: purB.
Step 3: AMP <=> ADP. ATP + AMP <=> 2 ADP (R00127, EC 2.7.4.3). Catalysed by adenylate kinase: adk (CVPH_1373).
Step 4: ADP <=> ATP. ATP + NDP <=> ADP + Nucleoside triphosphate (R00331, EC 2.7.4.6). Catalysed by nucleoside-diphosphate kinase: ndk.

[Deoxyribonucleotide biosynthesis, ADP/GDP/CDP/UDP => dATP/dGTP/dCTP/dUTP (module M00053, complete in this genome)]
Step 1: ADP => dADP. dADP + Thioredoxin disulfide + H2O <=> Thioredoxin + ADP (R02017, EC 1.17.4.1). Catalysed by ribonucleoside-diphosphate reductase alpha chain: nrdA (CVPH_0687); ribonucleoside-diphosphate reductase beta chain: nrdB (CVPH_0686).
Step 2: dADP <=> dATP. ATP + dADP <=> ADP + dATP (R01137, EC 2.7.4.6). Catalysed by nucleoside-diphosphate kinase: ndk.
Step 3: New starting compound: GDP => dGDP. dGDP + Thioredoxin disulfide + H2O <=> GDP + Thioredoxin (R02019, EC 1.17.4.1). Catalysed by ribonucleoside-diphosphate reductase alpha chain: nrdA; ribonucleoside-diphosphate reductase beta chain: nrdB.
Step 4: dGDP <=> dGTP. ATP + dGDP <=> ADP + dGTP (R01857, EC 2.7.4.6). Catalysed by nucleoside-diphosphate kinase: ndk.
Step 5: New starting compound: CDP => dCDP. dCDP + Thioredoxin disulfide + H2O <=> Thioredoxin + CDP (R02024, EC 1.17.4.1). Catalysed by ribonucleoside-diphosphate reductase alpha chain: nrdA; ribonucleoside-diphosphate reductase beta chain: nrdB.
Step 6: dCDP => dCTP. ATP + dCDP <=> ADP + dCTP (R02326, EC 2.7.4.6). Catalysed by nucleoside-diphosphate kinase: ndk.
Step 7: New starting compound: UDP => dUDP. dUDP + Thioredoxin disulfide + H2O <=> Thioredoxin + UDP (R02018, EC 1.17.4.1). Catalysed by ribonucleoside-diphosphate reductase alpha chain: nrdA; ribonucleoside-diphosphate reductase beta chain: nrdB.
Step 8: dUDP => dUTP. ATP + dUDP <=> ADP + dUTP (R02331, EC 2.7.4.6). Catalysed by nucleoside-diphosphate kinase: ndk.

[Further reactions]
* IMP => Inosine. IMP + H2O <=> Inosine + Orthophosphate (R01126, EC 3.1.3.5). Catalysed by 5'/3'-nucleotidase: surE (CVPH_1107).
* AMP => Adenosine. AMP + H2O <=> Adenosine + Orthophosphate (R00183, EC 3.1.3.5). Catalysed by 5'/3'-nucleotidase: surE.
* GMP => Guanosine. GMP + H2O <=> Guanosine + Orthophosphate (R01227, EC 3.1.3.5). Catalysed by 5'/3'-nucleotidase: surE.
* D-Ribose 5-phosphate => 5-Phospho-alpha-D-ribose 1-diphosphate. ATP + D-Ribose 5-phosphate <=> AMP + 5-Phospho-alpha-D-ribose 1-diphosphate (R01049, EC 2.7.6.1). Catalysed by ribose-phosphate pyrophosphokinase: prsA (CVPH_1326).
* dAMP <=> dADP. ATP + dAMP <=> ADP + dADP (R01547, EC 2.7.4.3). Catalysed by adenylate kinase: adk.
* dAMP <=> Deoxyadenosine. dAMP + H2O <=> Deoxyadenosine + Orthophosphate (R02088, EC 3.1.3.5). Catalysed by 5'/3'-nucleotidase: surE.
* Adenosine <=> AMP. ATP + Adenosine <=> ADP + AMP (R00185, EC 2.7.1.20). Catalysed by adenosine kinase: pfkB (CVPH_1479).
* Xanthosine 5'-phosphate => Xanthosine. Xanthosine 5'-phosphate + H2O <=> Xanthosine + Orthophosphate (R02719, EC 3.1.3.5). Catalysed by 5'/3'-nucleotidase: surE.
* P1,P4-Bis(5'-adenosyl)tetraphosphate => ADP. P1,P4-Bis(5'-adenosyl)tetraphosphate + H2O <=> 2 ADP (R00125, EC 3.6.1.41). Catalysed by bis(5'-nucleosyl)-tetraphosphatase (symmetrical): apaH (CVPH_0649).
* 3',5'-Cyclic AMP => AMP. 3',5'-Cyclic AMP + H2O <=> AMP (R00191, EC 3.1.4.53). Catalysed by 3',5'-cyclic-AMP phosphodiesterase: CVPH_0466.
* dGTP => dGMP. dGTP + H2O <=> dGMP + Diphosphate (R01855, EC 3.6.1.-). Catalysed by XTP/dITP diphosphohydrolase: rdgB (CVPH_0136).
* dGMP <=> Deoxyguanosine. dGMP + H2O <=> Deoxyguanosine + Orthophosphate (R01968, EC 3.1.3.5). Catalysed by 5'/3'-nucleotidase: surE.
* dGMP <=> dGDP. ATP + dGMP <=> ADP + dGDP (R02090, EC 2.7.4.8). Catalysed by guanylate kinase: gmk.
* N6-Succino-2-amino-2'-deoxyadenylate => dZMP. N6-Succino-2-amino-2'-deoxyadenylate <=> dZMP + Fumarate (R12851, EC 4.3.2.2). Catalysed by adenylosuccinate lyase: purB.
* dZMP => dZDP. dZMP + ATP <=> dZDP + ADP (R12852, EC 2.7.4.8). Catalysed by guanylate kinase: gmk.
* dZDP => dZTP. dZDP + ATP <=> dZTP + ADP (R12853, EC 2.7.4.6). Catalysed by nucleoside-diphosphate kinase: ndk.
* GTP => Guanosine 3'-diphosphate 5'-triphosphate. ATP + GTP <=> AMP + Guanosine 3'-diphosphate 5'-triphosphate (R00429, EC 2.7.6.5). Catalysed by GTP diphosphokinase / guanosine-3',5'-bis(diphosphate) 3'-diphosphatase: relA (CVPH_0714).
* Guanosine 3',5'-bis(diphosphate) <=> GDP. Guanosine 3',5'-bis(diphosphate) + H2O <=> GDP + Diphosphate (R00336, EC 3.1.7.2). Catalysed by GTP diphosphokinase / guanosine-3',5'-bis(diphosphate) 3'-diphosphatase: relA.
* IDP <=> ITP. ATP + IDP <=> ADP + ITP (R00722, EC 2.7.4.6). Catalysed by nucleoside-diphosphate kinase: ndk.
* ITP => IMP. ITP + H2O <=> IMP + Diphosphate (R00720, EC 3.6.1.66). Catalysed by XTP/dITP diphosphohydrolase: rdgB.
* ADP-ribose => D-Ribose 5-phosphate. ADP-ribose + H2O <=> AMP + D-Ribose 5-phosphate (R01054, EC 3.6.1.-). Catalysed by ADP compounds hydrolase: nudE (CVPH_1337).
* alpha-D-Ribose 1-phosphate <=> D-Ribose 5-phosphate (R01057, EC 5.4.2.2). Catalysed by phosphomannomutase / phosphoglucomutase: algC (CVPH_0433).
* XTP => Xanthosine 5'-phosphate. XTP + H2O <=> Xanthosine 5'-phosphate + Diphosphate (R02720, EC 3.6.1.66). Catalysed by XTP/dITP diphosphohydrolase: rdgB.
* dIDP <=> dITP. ATP + dIDP <=> ADP + dITP (R03530, EC 2.7.4.6). Catalysed by nucleoside-diphosphate kinase: ndk.
* dITP => 2'-Deoxyinosine 5'-phosphate. dITP + H2O <=> 2'-Deoxyinosine 5'-phosphate + Diphosphate (R03531, EC 3.6.1.66). Catalysed by XTP/dITP diphosphohydrolase: rdgB.
* 3'-AMP => Adenosine. 3'-AMP + H2O <=> Adenosine + Orthophosphate (R01562, EC 3.1.3.6). Catalysed by 5'/3'-nucleotidase: surE.
* Guanosine 3'-phosphate => Guanosine. Guanosine 3'-phosphate + H2O <=> Guanosine + Orthophosphate (R02148, EC 3.1.3.6). Catalysed by 5'/3'-nucleotidase: surE.
* Sulfate => Adenylyl sulfate. ATP + Sulfate <=> Diphosphate + Adenylyl sulfate (R00529, EC 2.7.7.4). Catalysed by sulfate adenylyltransferase: sat (CVPH_1382).

[Modules complete in this genome]
* De novo purine biosynthesis, PRPP + glutamine => IMP (M00048)
* Adenine ribonucleotide biosynthesis, IMP => ADP,ATP (M00049)
* Guanine ribonucleotide biosynthesis, IMP => GDP,GTP (M00050)
* Deoxyribonucleotide biosynthesis, ADP/GDP/CDP/UDP => dATP/dGTP/dCTP/dUTP (M00053)
* PRPP biosynthesis, ribose-5P => PRPP (M00005)
